5-phospho-alpha-D-ribose 1-diphosphate biosynthesis in Phytoactinopolyspora halophila

Class: Metabolic intermediate biosynthesis. Proteins placed by automatic annotation (unreviewed entries).

Sub-pathway: 5-phospho-alpha-D-ribose 1-diphosphate from D-ribose 5-phosphate (route I)
Step 1 of 1: ribose-phosphate diphosphokinase (EC 2.7.6.1). Genes: prs (DPM12_16550, A0A329QGE3)
  D-ribose 5-phosphate + ATP = 5-phospho-alpha-D-ribose 1-diphosphate + AMP + H(+) [RHEA:15609]
